Phenylalanine, tyrosine and tryptophan biosynthesis - Suncus etruscus (white-toothed pygmy shrew)
KEGG pathway setr00400
Organism: Suncus etruscus (white-toothed pygmy shrew) (Eukaryotes > Animals > Mammals > Eulipotyphla)
The steps and any description are KEGG's general ones. This genome's genes are matched to them by orthology.
Class: Metabolism > Amino acid metabolism

Reactions:
  Phenylpyruvate <=> L-Phenylalanine. L-Phenylalanine + 2-Oxoglutarate <=> Phenylpyruvate + L-Glutamate (R00694, EC 2.6.1.1, 2.6.1.5). Catalysed by tyrosine aminotransferase: TAT (126027393); aspartate aminotransferase, cytoplasmic: GOT1 (125994772), GOT1L1 (126007251); aspartate aminotransferase, mitochondrial: 126022095, GOT2 (126027151).
  3-(4-Hydroxyphenyl)pyruvate <=> L-Tyrosine. L-Tyrosine + 2-Oxoglutarate <=> 3-(4-Hydroxyphenyl)pyruvate + L-Glutamate (R00734, EC 2.6.1.1, 2.6.1.5). Catalysed by tyrosine aminotransferase: TAT; aspartate aminotransferase, cytoplasmic: GOT1, GOT1L1; aspartate aminotransferase, mitochondrial: 126022095, GOT2.
  L-Phenylalanine => Phenylpyruvate. L-Phenylalanine + H2O + Oxygen <=> Phenylpyruvate + Ammonia + Hydrogen peroxide (R00689, EC 1.4.3.2). Catalysed by L-amino-acid oxidase: IL4I1 (126028622).
  L-Phenylalanine => L-Tyrosine. Tetrahydrobiopterin + L-Phenylalanine + Oxygen <=> Dihydrobiopterin + L-Tyrosine + H2O (R01795, EC 1.14.16.1). Catalysed by phenylalanine-4-hydroxylase: PAH (126022293).
  L-Tyrosine => 3-(4-Hydroxyphenyl)pyruvate. L-Tyrosine + H2O + Oxygen <=> 3-(4-Hydroxyphenyl)pyruvate + Ammonia + Hydrogen peroxide (R00729, EC 1.4.3.2). Catalysed by L-amino-acid oxidase: IL4I1.

Compounds on the reference map, across all species:
Phosphoenolpyruvate; L-Tryptophan; L-Phenylalanine; L-Tyrosine; Anthranilate; 5-Phospho-alpha-D-ribose 1-diphosphate; Phenylpyruvate; 3,4-Dihydroxybenzoate; Chorismate; Prephenate; D-Erythrose 4-phosphate; Quinate; D-Fructose 1,6-bisphosphate; L-Aspartate 4-semialdehyde; Indole; Shikimate; 3-Hydroxybenzoate; L-Arogenate; 3-Dehydroquinate; D-Fructose 1-phosphate; 3-(4-Hydroxyphenyl)pyruvate; 5-O-(1-Carboxyvinyl)-3-phosphoshikimate; 1-(2-Carboxyphenylamino)-1-deoxy-D-ribulose 5-phosphate; 3-Dehydroshikimate; Shikimate 3-phosphate; Indoleglycerol phosphate; N-(5-Phospho-D-ribosyl)anthranilate; 2-Dehydro-3-deoxy-D-arabino-heptonate 7-phosphate; 6-Deoxy-5-ketofructose 1-phosphate; 2-Amino-3,7-dideoxy-D-threo-hept-6-ulosonic acid; L-Homophenylalanine; 2-Oxo-4-phenylbutyric acid; 2-Benzylmalic acid; 3-Benzylmalic acid; (4R,5R)-4,5-Dihydroxycyclohexa-1(6),2-diene-1-carboxylate

Related pathways:
  Glycolysis / Gluconeogenesis; Pentose phosphate pathway; Ubiquinone and other terpenoid-quinone biosynthesis; Tyrosine metabolism; Phenylalanine metabolism; Tryptophan metabolism; Folate biosynthesis
